partial TCA cycle (obligate autotrophs) in Undaria pinnatifida
Subsystem of 16bestgem Undaria pinnatifida, a genome-scale metabolic model of Undaria pinnatifida. It holds 5 reactions and 13 genes.

1. (S)-Malate hydro-lyase (FUMHYDR-RXN)
   (S)-malate <=> fumarate + H2O  (cytosol)
   Genes: (UNPIN0104CG0160) or (UNPIN0567CG0080) or (UNPIN0046CG0330)

2. succinate dehydrogenase (ubiquinone) (RXN-14971)
   an electron-transfer quinone + succinate <=> an electron-transfer quinol + fumarate  (cytosol)
   Genes: (UNPIN0490CG0030) or (UNPIN1077CG0020) or (UNPIN0342CG0130) or (UNPIN0068CG0360) or (UNPIN0059CG0270)

3. IDH (ambiguous) (ISOCITDEH-RXN)
   D-threo-isocitrate + NADP+ <=> 2-oxoglutarate + CO2 + NADPH  (cytosol)
   Genes: UNPIN0088CG0400

4. PEP carboxylase (PEPCARBOX-RXN)
   phosphoenolpyruvate + hydrogencarbonate => phosphate + oxaloacetate  (cytosol)
   Genes: (UNPIN0151CG0080) or (UNPIN0225CG0170)

5. Citrate oxaloacetate-lyase ((pro-3S)-CH2COO- -> acetyl-CoA) (CITSYN-RXN)
   acetyl-CoA + H2O + oxaloacetate => citrate + CoA + H+  (cytosol)
   Genes: (UNPIN0013CG0610) or (UNPIN0294CG0160)

Genes: UNPIN0013CG0610, UNPIN0294CG0160, UNPIN0104CG0160, UNPIN0567CG0080, UNPIN0046CG0330, UNPIN0088CG0400, UNPIN0151CG0080, UNPIN0225CG0170, UNPIN0490CG0030, UNPIN1077CG0020, UNPIN0342CG0130, UNPIN0068CG0360, UNPIN0059CG0270